Glycerophospholipid metabolism in Syntrophothermus lipocalidus DSM 12680
Subsystem of EMBL GEMs Syntrophothermus lipocalidus DSM 12680, a genome-scale metabolic model of Syntrophothermus lipocalidus DSM 12680. It holds 95 reactions and 10 genes.
The model file names no subsystems; reactions are grouped by the subsystem or pathway that their identifiers have in BiGG, VMH, KEGG or MetaCyc, so a group may be only a fragment of its pathway.

reaction | equation | compartment | EC | gene rule | PMID
ACPPAT120: Acyl-(acyl carrier protein):phosphate acyltransferase (C12:0) | Dodecanoyl-ACP (n-C12:0ACP) + H+ + Phosphate => Acyl carrier protein + Dodecanoly-phosphate (n-C12:0) | cytosol | - | WP_013175463.1 | -
APG3PAT120: Acyl-phosphate:glycerol-3-phosphate acyltransferase (C12:0) | Dodecanoly-phosphate (n-C12:0) + Glycerol 3-phosphate => 1-dodecanoyl-sn-glycerol 3-phosphate + H+ + Phosphate | cytosol | - | WP_083761990.1 | -
AGPAT120: 1-tetradecanoyl-sn-glycerol 3-phosphate O-acyltransferase (n-C12:0) | 1-dodecanoyl-sn-glycerol 3-phosphate + Dodecanoyl-ACP (n-C12:0ACP) => Acyl carrier protein + 1,2-didodecanoyl-sn-glycerol 3-phosphate | cytosol | 2.3.1.51 | - | -
DASYN120: CDP-diacylglycerol synthetase (n-C12:0) | CTP + H+ + 1,2-didodecanoyl-sn-glycerol 3-phosphate => CDP-1,2-didodecanoylglycerol + Diphosphate | cytosol | 2.7.7.41 | WP_013175186.1 | -
PGSA120: Phosphatidylglycerol synthase (n-C12:0) | CDP-1,2-didodecanoylglycerol + Glycerol 3-phosphate => CMP + H+ + Phosphatidylglycerophosphate (didodecanoyl, n-C12:0) | cytosol | 2.7.8.5 | WP_013175224.1 | -
PGPP120: Phosphatidylglycerol phosphate phosphatase (n-C14:0) | H2O + Phosphatidylglycerophosphate (didodecanoyl, n-C12:0) => Phosphatidylglycerol (didodecanoyl, n-C12:0) + Phosphate | cytosol | 3.1.3.27 | - | -
PSSA120: Phosphatidylserine syntase (n-C12:0) | CDP-1,2-didodecanoylglycerol + L-Serine => CMP + H+ + Phosphatidylserine (didodecanoyl, n-C12:0) | cytosol | 2.7.8.8 | WP_013175276.1 | -
PSD120: Phosphatidylserine decarboxylase (n-C12:0) | H+ + Phosphatidylserine (didodecanoyl, n-C12:0) => CO2 + Phosphatidylethanolamine (didodecanoyl, n-C12:0) | cytosol | 4.1.1.65 | WP_013175275.1 | -
PAPA120: Phosphatidate phosphatase (n-C12:0) | H2O + 1,2-didodecanoyl-sn-glycerol 3-phosphate => 1,2-Diacyl-sn-glycerol (didodecanoyl, n-C12:0) + Phosphate | cytosol | - | - | -
DAGK120: Diacylglycerol kinase (n-C12:0) | 1,2-Diacyl-sn-glycerol (didodecanoyl, n-C12:0) + ATP => ADP + H+ + 1,2-didodecanoyl-sn-glycerol 3-phosphate | cytosol | - | WP_013175798.1 | -
ACPPAT140: Acyl-(acyl carrier protein):phosphate acyltransferase (C14:0) | H+ + Myristoyl-ACP (n-C14:0ACP) + Phosphate => Acyl carrier protein + Tetradecanoyl-phosphate (n-C14:0) | cytosol | - | WP_013175463.1 | -
APG3PAT140: Acyl-phosphate:glycerol-3-phosphate acyltransferase (C14:0) | Glycerol 3-phosphate + Tetradecanoyl-phosphate (n-C14:0) => 1-tetradecanoyl-sn-glycerol 3-phosphate + H+ + Phosphate | cytosol | - | WP_083761990.1 | -
AGPAT140: 1-tetradecanoyl-sn-glycerol 3-phosphate O-acyltransferase (n-C14:0) | 1-tetradecanoyl-sn-glycerol 3-phosphate + Myristoyl-ACP (n-C14:0ACP) => Acyl carrier protein + 1,2-ditetradecanoyl-sn-glycerol 3-phosphate | cytosol | 2.3.1.51 | - | -
DASYN140: CDP-diacylglycerol synthetase (n-C14:0) | CTP + H+ + 1,2-ditetradecanoyl-sn-glycerol 3-phosphate => CDP-1,2-ditetradecanoylglycerol + Diphosphate | cytosol | 2.7.7.41 | WP_013175186.1 | -
PGSA140: Phosphatidylglycerol synthase (n-C14:0) | CDP-1,2-ditetradecanoylglycerol + Glycerol 3-phosphate => CMP + H+ + Phosphatidylglycerophosphate (ditetradecanoyl, n-C14:0) | cytosol | - | WP_013175224.1 | -
PSSA140: Phosphatidylserine syntase (n-C14:0) | CDP-1,2-ditetradecanoylglycerol + L-Serine => CMP + H+ + Phosphatidylserine (ditetradecanoyl, n-C14:0) | cytosol | - | WP_013175276.1 | -
PSD140: Phosphatidylserine decarboxylase (n-C14:0) | H+ + Phosphatidylserine (ditetradecanoyl, n-C14:0) => CO2 + Phosphatidylethanolamine (ditetradecanoyl, n-C14:0) | cytosol | - | WP_013175275.1 | -
PAPA140: Phosphatidate phosphatase (n-C14:0) | H2O + 1,2-ditetradecanoyl-sn-glycerol 3-phosphate => 1,2-Diacyl-sn-glycerol (ditetradecanoyl, n-C14:0) + Phosphate | cytosol | - | - | -
DAGK140: Diacylglycerol kinase (n-C14:0) | 1,2-Diacyl-sn-glycerol (ditetradecanoyl, n-C14:0) + ATP => ADP + H+ + 1,2-ditetradecanoyl-sn-glycerol 3-phosphate | cytosol | - | WP_013175798.1 | -
ACPPAT141: Acyl-(acyl carrier protein):phosphate acyltransferase (C14:1) | H+ + Phosphate + Cis-tetradec-7-enoyl-[acyl-carrier protein] (n-C14:1) => Acyl carrier protein + Tetradecanoyl-phosphate (n-C14:1) | cytosol | - | WP_013175463.1 | -
APH141: Acylphosphatase (C14:1) | H2O + Tetradecanoyl-phosphate (n-C14:1) => 2 H+ + Phosphate + Tetradecenoate (n-C14:1) | cytosol | - | - | -
ACPPAT160: Acyl-(acyl carrier protein):phosphate acyltransferase (C16:0) | H+ + Palmitoyl-ACP (n-C16:0ACP) + Phosphate => Acyl carrier protein + Hexadecanoyl-phosphate (n-C16:0) | cytosol | - | WP_013175463.1 | -
APG3PAT160: Acyl-phosphate:glycerol-3-phosphate acyltransferase (C16:0) | Glycerol 3-phosphate + Hexadecanoyl-phosphate (n-C16:0) => 1-hexadecanoyl-sn-glycerol 3-phosphate + H+ + Phosphate | cytosol | - | WP_083761990.1 | -
AGPAT160: 1-hexadecanoyl-sn-glycerol 3-phosphate O-acyltransferase (n-C16:0) | 1-hexadecanoyl-sn-glycerol 3-phosphate + Palmitoyl-ACP (n-C16:0ACP) => Acyl carrier protein + 1,2-dihexadecanoyl-sn-glycerol 3-phosphate | cytosol | 2.3.1.51 | WP_013175650.1 | -
DASYN160: CDP-diacylglycerol synthetase (n-C16:0) | CTP + H+ + 1,2-dihexadecanoyl-sn-glycerol 3-phosphate => CDP-1,2-dihexadecanoylglycerol + Diphosphate | cytosol | 2.7.7.41 | WP_013175186.1 | -
PGSA160: Phosphatidylglycerol synthase (n-C16:0) | CDP-1,2-dihexadecanoylglycerol + Glycerol 3-phosphate => CMP + H+ + Phosphatidylglycerophosphate (dihexadecanoyl, n-C16:0) | cytosol | 2.7.8.5 | WP_013175224.1 | -
PGPP160: Phosphatidylglycerol phosphate phosphatase (n-C16:0) | H2O + Phosphatidylglycerophosphate (dihexadecanoyl, n-C16:0) => Phosphatidylglycerol (dihexadecanoyl, n-C16:0) + Phosphate | cytosol | 3.1.3.27 | - | -
PSSA160: Phosphatidylserine syntase (n-C16:0) | CDP-1,2-dihexadecanoylglycerol + L-Serine => CMP + H+ + Phosphatidylserine (dihexadecanoyl, n-C16:0) | cytosol | 2.7.8.8 | WP_013175276.1 | -
PSD160: Phosphatidylserine decarboxylase (n-C16:0) | H+ + Phosphatidylserine (dihexadecanoyl, n-C16:0) => CO2 + Phosphatidylethanolamine (dihexadecanoyl, n-C16:0) | cytosol | 4.1.1.65 | WP_013175275.1 | -
PAPA160: Phosphatidate phosphatase (n-C16:0) | H2O + 1,2-dihexadecanoyl-sn-glycerol 3-phosphate => 1,2-Diacyl-sn-glycerol (dihexadecanoyl, n-C16:0) + Phosphate | cytosol | 3.1.3.4 | - | -
DAGK160: Diacylglycerol kinase (n-C16:0) | 1,2-Diacyl-sn-glycerol (dihexadecanoyl, n-C16:0) + ATP => ADP + H+ + 1,2-dihexadecanoyl-sn-glycerol 3-phosphate | cytosol | 2.7.1.107 | WP_013175798.1 | -
ACPPAT161: Acyl-(acyl carrier protein):phosphate acyltransferase (C16:1) | H+ + Cis-hexadec-9-enoyl-[acyl-carrier protein] (n-C16:1) + Phosphate => Acyl carrier protein + Hexadecanoyl-phosphate (n-C16:1) | cytosol | - | WP_013175463.1 | -
APG3PAT161: Acyl-phosphate:glycerol-3-phosphate acyltransferase (C16:1) | Glycerol 3-phosphate + Hexadecanoyl-phosphate (n-C16:1) => 1-hexadec-9-enoyl-sn-glycerol 3-phosphate + H+ + Phosphate | cytosol | - | WP_083761990.1 | -
AGPAT161: 1-hexadec-7-enoyl-sn-glycerol 3-phosphate O-acyltransferase (n-C16:1) | 1-hexadec-9-enoyl-sn-glycerol 3-phosphate + Cis-hexadec-9-enoyl-[acyl-carrier protein] (n-C16:1) => Acyl carrier protein + 1,2-dihexadec-9-enoyl-sn-glycerol 3-phosphate | cytosol | 2.3.1.51 | WP_013175650.1 | -
DASYN161: CDP-diacylglycerol synthetase (n-C16:1) | CTP + H+ + 1,2-dihexadec-9-enoyl-sn-glycerol 3-phosphate => CDP-1,2-dihexadec-9-enoylglycerol + Diphosphate | cytosol | 2.7.7.41 | WP_013175186.1 | -
PGSA161: Phosphatidylglycerol synthase (n-C16:1) | CDP-1,2-dihexadec-9-enoylglycerol + Glycerol 3-phosphate => CMP + H+ + Phosphatidylglycerophosphate (dihexadec-9-enoyl, n-C16:1) | cytosol | 2.7.8.5 | WP_013175224.1 | -
PGPP161: Phosphatidylglycerol phosphate phosphatase (n-C16:1) | H2O + Phosphatidylglycerophosphate (dihexadec-9-enoyl, n-C16:1) => Phosphatidylglycerol (dihexadec-9-enoyl, n-C16:1) + Phosphate | cytosol | 3.1.3.27 | - | -
PSSA161: Phosphatidylserine syntase (n-C16:1) | CDP-1,2-dihexadec-9-enoylglycerol + L-Serine => CMP + H+ + Phosphatidylserine (dihexadec-9-enoyl, n-C16:1) | cytosol | 2.7.8.8 | WP_013175276.1 | -
PSD161: Phosphatidylserine decarboxylase (n-C16:1) | H+ + Phosphatidylserine (dihexadec-9-enoyl, n-C16:1) => CO2 + Phosphatidylethanolamine (dihexadec-9enoyl, n-C16:1) | cytosol | 4.1.1.65 | WP_013175275.1 | -
PAPA161: Phosphatidate phosphatase (n-C16:1) | H2O + 1,2-dihexadec-9-enoyl-sn-glycerol 3-phosphate => 1,2-Diacyl-sn-glycerol (dihexadec-9-enoyl, n-C16:1) + Phosphate | cytosol | - | - | -
DAGK161: Diacylglycerol kinase (n-C16:1) | 1,2-Diacyl-sn-glycerol (dihexadec-9-enoyl, n-C16:1) + ATP => ADP + H+ + 1,2-dihexadec-9-enoyl-sn-glycerol 3-phosphate | cytosol | - | WP_013175798.1 | -
ACPPAT180: Acyl-(acyl carrier protein):phosphate acyltransferase (C18:0) | H+ + Octadecanoyl-ACP (n-C18:0ACP) + Phosphate => Acyl carrier protein + Octadecanoyl-phosphate (n-C18:0) | cytosol | - | WP_013175463.1 | -
APG3PAT180: Acyl-phosphate:glycerol-3-phosphate acyltransferase (C18:0) | Glycerol 3-phosphate + Octadecanoyl-phosphate (n-C18:0) => 1-octadecanoyl-sn-glycerol 3-phosphate + H+ + Phosphate | cytosol | - | WP_083761990.1 | -
AGPAT180: 1-octadecanoyl-sn-glycerol 3-phosphate O-acyltransferase (n-C18:0) | 1-octadecanoyl-sn-glycerol 3-phosphate + Octadecanoyl-ACP (n-C18:0ACP) => Acyl carrier protein + 1,2-dioctadecanoyl-sn-glycerol 3-phosphate | cytosol | 2.3.1.51 | WP_013175650.1 | -
DASYN180: CDP-diacylglycerol synthetase (n-C18:0) | CTP + H+ + 1,2-dioctadecanoyl-sn-glycerol 3-phosphate => CDP-1,2-dioctadecanoylglycerol + Diphosphate | cytosol | 2.7.7.41 | WP_013175186.1 | -
PGSA180: Phosphatidylglycerol synthase (n-C18:0) | CDP-1,2-dioctadecanoylglycerol + Glycerol 3-phosphate => CMP + H+ + Phosphatidylglycerophosphate (dioctadecanoyl, n-C18:0) | cytosol | 2.7.8.5 | WP_013175224.1 | -
PGPP180: Phosphatidylglycerol phosphate phosphatase (n-C18:0) | H2O + Phosphatidylglycerophosphate (dioctadecanoyl, n-C18:0) => Phosphatidylglycerol (dioctadecanoyl, n-C18:0) + Phosphate | cytosol | 3.1.3.27 | - | -
PSSA180: Phosphatidylserine syntase (n-C18:0) | CDP-1,2-dioctadecanoylglycerol + L-Serine => CMP + H+ + Phosphatidylserine (dioctadecanoyl, n-C18:0) | cytosol | 2.7.8.8 | WP_013175276.1 | -
PSD180: Phosphatidylserine decarboxylase (n-C18:0) | H+ + Phosphatidylserine (dioctadecanoyl, n-C18:0) => CO2 + Phosphatidylethanolamine (dioctadecanoyl, n-C18:0) | cytosol | 4.1.1.65 | WP_013175275.1 | -
PAPA180: Phosphatidate phosphatase (n-C18:0) | H2O + 1,2-dioctadecanoyl-sn-glycerol 3-phosphate => 1,2-Diacyl-sn-glycerol (dioctadecanoyl, n-C18:0) + Phosphate | cytosol | - | - | -
DAGK180: Diacylglycerol kinase (n-C18:0) | 1,2-Diacyl-sn-glycerol (dioctadecanoyl, n-C18:0) + ATP => ADP + H+ + 1,2-dioctadecanoyl-sn-glycerol 3-phosphate | cytosol | - | WP_013175798.1 | -
ACPPAT181: Acyl-(acyl carrier protein):phosphate acyltransferase (C18:1) | H+ + Cis-octadec-11-enoyl-[acyl-carrier protein] (n-C18:1) + Phosphate => Acyl carrier protein + Octadecanoyl-phosphate (n-C18:1) | cytosol | - | WP_013175463.1 | -
APG3PAT181: Acyl-phosphate:glycerol-3-phosphate acyltransferase (C18:1) | Glycerol 3-phosphate + Octadecanoyl-phosphate (n-C18:1) => 1-octadec-11-enoyl-sn-glycerol 3-phosphate + H+ + Phosphate | cytosol | - | WP_083761990.1 | -
AGPAT181: 1-octadec-7-enoyl-sn-glycerol 3-phosphate O-acyltransferase (n-C18:1) | 1-octadec-11-enoyl-sn-glycerol 3-phosphate + Cis-octadec-11-enoyl-[acyl-carrier protein] (n-C18:1) => Acyl carrier protein + 1,2-dioctadec-11-enoyl-sn-glycerol 3-phosphate | cytosol | 2.3.1.51 | WP_013175650.1 | -
DASYN181: CDP-diacylglycerol synthetase (n-C18:1) | CTP + H+ + 1,2-dioctadec-11-enoyl-sn-glycerol 3-phosphate => CDP-1,2-dioctadec-11-enoylglycerol + Diphosphate | cytosol | 2.7.7.41 | WP_013175186.1 | -
PGSA181: Phosphatidylglycerol synthase (n-C18:1) | CDP-1,2-dioctadec-11-enoylglycerol + Glycerol 3-phosphate => CMP + H+ + Phosphatidylglycerophosphate (dioctadec-11-enoyl, n-C18:1) | cytosol | 2.7.8.5 | WP_013175224.1 | -
PGPP181: Phosphatidylglycerol phosphate phosphatase (n-C18:1) | H2O + Phosphatidylglycerophosphate (dioctadec-11-enoyl, n-C18:1) => Phosphatidylglycerol (dioctadec-11-enoyl, n-C18:1) + Phosphate | cytosol | 3.1.3.27 | - | -
PSSA181: Phosphatidylserine syntase (n-C18:1) | CDP-1,2-dioctadec-11-enoylglycerol + L-Serine => CMP + H+ + Phosphatidylserine (dioctadec-11-enoyl, n-C18:1) | cytosol | 2.7.8.8 | WP_013175276.1 | -
PSD181: Phosphatidylserine decarboxylase (n-C18:1) | H+ + Phosphatidylserine (dioctadec-11-enoyl, n-C18:1) => CO2 + Phosphatidylethanolamine (dioctadec-11-enoyl, n-C18:1) | cytosol | 4.1.1.65 | WP_013175275.1 | -
PAPA181: Phosphatidate phosphatase (n-C18:1) | H2O + 1,2-dioctadec-11-enoyl-sn-glycerol 3-phosphate => 1,2-Diacyl-sn-glycerol (dioctadec-11-enoyl, n-C18:1) + Phosphate | cytosol | - | - | -
DAGK181: Diacylglycerol kinase (n-C18:1) | 1,2-Diacyl-sn-glycerol (dioctadec-11-enoyl, n-C18:1) + ATP => ADP + H+ + 1,2-dioctadec-11-enoyl-sn-glycerol 3-phosphate | cytosol | - | WP_013175798.1 | -
LPLIPAL2E160: Lysophospholipase L2 (2-acylglycerophosphoethanolamine, n-C16:0) | 2-Acyl-sn-glycero-3-phosphoethanolamine (n-C16:0) + H2O => Sn-Glycero-3-phosphoethanolamine + H+ + Hexadecanoate (n-C16:0) | cytosol | 3.1.1.5 | - | -
GPDDA2: Glycerophosphodiester phosphodiesterase (Glycerophosphoethanolamine) | Sn-Glycero-3-phosphoethanolamine + H2O => Ethanolamine + Glycerol 3-phosphate + H+ | cytosol | 3.1.4.46 | - | -
G3PAT120: Glycerol-3-phosphate acyltransferase (C12:0) | Dodecanoyl-ACP (n-C12:0ACP) + Glycerol 3-phosphate => 1-dodecanoyl-sn-glycerol 3-phosphate + Acyl carrier protein | cytosol | 2.3.1.15 | WP_013175463.1 | -
G3PAT140: Glycerol-3-phosphate acyltransferase (C14:0) | Glycerol 3-phosphate + Myristoyl-ACP (n-C14:0ACP) => 1-tetradecanoyl-sn-glycerol 3-phosphate + Acyl carrier protein | cytosol | 2.3.1.15 | WP_013175463.1 | -
G3PAT160: Glycerol-3-phosphate acyltransferase (C16:0) | Glycerol 3-phosphate + Palmitoyl-ACP (n-C16:0ACP) => 1-hexadecanoyl-sn-glycerol 3-phosphate + Acyl carrier protein | cytosol | 2.3.1.15 | WP_013175463.1 | -
G3PAT161: Glycerol-3-phosphate acyltransferase (C16:1) | Glycerol 3-phosphate + Cis-hexadec-9-enoyl-[acyl-carrier protein] (n-C16:1) => 1-hexadec-9-enoyl-sn-glycerol 3-phosphate + Acyl carrier protein | cytosol | 2.3.1.15 | WP_013175463.1 | -
G3PAT180: Glycerol-3-phosphate acyltransferase (C18:0) | Glycerol 3-phosphate + Octadecanoyl-ACP (n-C18:0ACP) => 1-octadecanoyl-sn-glycerol 3-phosphate + Acyl carrier protein | cytosol | 2.3.1.15 | WP_013175463.1 | -
G3PAT181: Glycerol-3-phosphate acyltransferase (C18:1) | Glycerol 3-phosphate + Cis-octadec-11-enoyl-[acyl-carrier protein] (n-C18:1) => 1-octadec-11-enoyl-sn-glycerol 3-phosphate + Acyl carrier protein | cytosol | 2.3.1.15 | WP_013175463.1 | -
G3PD1: Glycerol-3-phosphate dehydrogenase (NAD) | Glycerol 3-phosphate + NAD+ <=> Dihydroxyacetone phosphate + H+ + NADH | cytosol | 1.1.1.94 | WP_013174828.1 or WP_013175636.1 | -
LPLIPAL2E161: Lysophospholipase L2 (2-acylglycerophosphoethanolamine, n-C16:1) | 2-Acyl-sn-glycero-3-phosphoethanolamine (n-C16:1) + H2O => Sn-Glycero-3-phosphoethanolamine + H+ + Hexadecenoate (n-C16:1) | cytosol | - | - | -
LPLIPAL2E180: Lysophospholipase L2 (2-acylglycerophosphoethanolamine, n-C18:0) | 2-Acyl-sn-glycero-3-phosphoethanolamine (n-C18:0) + H2O => Sn-Glycero-3-phosphoethanolamine + H+ + Octadecanoate (n-C18:0) | cytosol | 3.1.1.5 | - | -
LPLIPAL2G140: Lysophospholipase L2 (2-acylglycerophosphoglycerol, n-C14:0) | 2-Acyl-sn-glycero-3-phosphoglycerol (n-C14:0) + H2O => Glycerophosphoglycerol + H+ + Tetradecanoate (n-C14:0) | cytosol | - | - | -
GPDDA4: Glycerophosphodiester phosphodiesterase (Glycerophosphoglycerol) | Glycerophosphoglycerol + H2O => Glycerol + Glycerol 3-phosphate + H+ | cytosol | 3.1.4.46 | - | -
LPLIPAL2G161: Lysophospholipase L2 (2-acylglycerophosphoglycerol, n-C16:1) | 2-Acyl-sn-glycero-3-phosphoglycerol (n-C16:1) + H2O => Glycerophosphoglycerol + H+ + Hexadecenoate (n-C16:1) | cytosol | - | - | -
LPLIPAL2G181: Lysophospholipase L2 (2-acylglycerophosphoglycerol, n-C18:1) | 2-Acyl-sn-glycero-3-phosphoglycerol (n-C18:1) + H2O => Glycerophosphoglycerol + H+ + Octadecenoate (n-C18:1) | cytosol | - | - | -
PGPP140pp: Phosphatidylglycerol phosphate phosphatase (periplasm, n-C14:0) | H2O + Phosphatidylglycerophosphate (ditetradecanoyl, n-C14:0) => Phosphatidylglycerol (ditetradecanoyl, n-C14:0) + Phosphate | periplasm | - | - | -
PLIPA1G140pp: Phospholipase A1 (phosphatidylglycerol, n-C14:0) (periplasm) | H2O + Phosphatidylglycerol (ditetradecanoyl, n-C14:0) => 2-Acyl-sn-glycero-3-phosphoglycerol (n-C14:0) + H+ + Tetradecanoate (n-C14:0) | periplasm | - | - | -
PLIPA1E161pp: Phospholipase A1 (phosphatidylethanolamine, n-C16:1) (periplasm) | H2O + Phosphatidylethanolamine (dihexadec-9enoyl, n-C16:1) => 2-Acyl-sn-glycero-3-phosphoethanolamine (n-C16:1) + H+ + Hexadecenoate (n-C16:1) | periplasm | - | - | -
PLIPA1G161pp: Phospholipase A1 (phosphatidylglycerol, n-C16:1) (periplasm) | H2O + Phosphatidylglycerol (dihexadec-9-enoyl, n-C16:1) => 2-Acyl-sn-glycero-3-phosphoglycerol (n-C16:1) + H+ + Hexadecenoate (n-C16:1) | periplasm | - | - | -
PLIPA1G181pp: Phospholipase A1 (phosphatidylglycerol, n-C18:1) (periplasm) | H2O + Phosphatidylglycerol (dioctadec-11-enoyl, n-C18:1) => 2-Acyl-sn-glycero-3-phosphoglycerol (n-C18:1) + H+ + Octadecenoate (n-C18:1) | periplasm | - | - | -
PLIPA2E120pp: Phospholipase A2 (phosphatidylethanolamine, n-C12:0) (periplasm) | H2O + Phosphatidylethanolamine (didodecanoyl, n-C12:0) => 1-Acyl-sn-glycero-3-phosphoethanolamine (n-C12:0) + Dodecanoate (n-C12:0) + H+ | periplasm | - | - | -
LPLIPAL1E120pp: Lysophospholipase L1 (2-acylglycerophosphoethanolamine, n-C12:0) (periplasm) | 1-Acyl-sn-glycero-3-phosphoethanolamine (n-C12:0) + H2O => Dodecanoate (n-C12:0) + Sn-Glycero-3-phosphoethanolamine + H+ | periplasm | - | - | -
PLIPA2E140pp: Phospholipase A2 (phosphatidylethanolamine, n-C14:0) (periplasm) | H2O + Phosphatidylethanolamine (ditetradecanoyl, n-C14:0) => 1-Acyl-sn-glycero-3-phosphoethanolamine (n-C14:0) + H+ + Tetradecanoate (n-C14:0) | periplasm | - | - | -
LPLIPAL1E140pp: Lysophospholipase L1 (2-acylglycerophosphoethanolamine, n-C14:0) (periplasm) | 1-Acyl-sn-glycero-3-phosphoethanolamine (n-C14:0) + H2O => Sn-Glycero-3-phosphoethanolamine + H+ + Tetradecanoate (n-C14:0) | periplasm | - | - | -
PLIPA2E181pp: Phospholipase A2 (phosphatidylethanolamine, n-C18:1) (periplasm) | H2O + Phosphatidylethanolamine (dioctadec-11-enoyl, n-C18:1) => 1-Acyl-sn-glycero-3-phosphoethanolamine (n-C18:1) + H+ + Octadecenoate (n-C18:1) | periplasm | - | - | -
LPLIPAL1E181pp: Lysophospholipase L1 (2-acylglycerophosphoethanolamine, n-C18:1) (periplasm) | 1-Acyl-sn-glycero-3-phosphoethanolamine (n-C18:1) + H2O => Sn-Glycero-3-phosphoethanolamine + H+ + Octadecenoate (n-C18:1) | periplasm | - | - | -
PLIPA2G120pp: Phospholipase A2 (phosphatidylglycerol, n-C12:0) (periplasm) | H2O + Phosphatidylglycerol (didodecanoyl, n-C12:0) => 1-Acyl-sn-glycero-3-phosphoglycerol (n-C12:0) + Dodecanoate (n-C12:0) + H+ | periplasm | - | - | -
LPLIPAL1G120pp: Lysophospholipase L1 (2-acylglycerophosphoglycerol, n-C12:0) (periplasm) | 1-Acyl-sn-glycero-3-phosphoglycerol (n-C12:0) + H2O => Dodecanoate (n-C12:0) + Glycerophosphoglycerol + H+ | periplasm | - | - | -
PLIPA2G160pp: Phospholipase A2 (phosphatidylglycerol, n-C16:0) (periplasm) | H2O + Phosphatidylglycerol (dihexadecanoyl, n-C16:0) => 1-Acyl-sn-glycero-3-phosphoglycerol (n-C16:0) + H+ + Hexadecanoate (n-C16:0) | periplasm | - | - | -
LPLIPAL1G160pp: Lysophospholipase L1 (2-acylglycerophosphoglycerol, n-C16:0) (periplasm) | 1-Acyl-sn-glycero-3-phosphoglycerol (n-C16:0) + H2O => Glycerophosphoglycerol + H+ + Hexadecanoate (n-C16:0) | periplasm | - | - | -
PLIPA2G180pp: Phospholipase A2 (phosphatidylglycerol, n-C18:0) (periplasm) | H2O + Phosphatidylglycerol (dioctadecanoyl, n-C18:0) => 1-Acyl-sn-glycero-3-phosphoglycerol (n-C18:0) + H+ + Octadecanoate (n-C18:0) | periplasm | - | - | -
LPLIPAL1G180pp: Lysophospholipase L1 (2-acylglycerophosphoglycerol, n-C18:0) (periplasm) | 1-Acyl-sn-glycero-3-phosphoglycerol (n-C18:0) + H2O => Glycerophosphoglycerol + H+ + Octadecanoate (n-C18:0) | periplasm | - | - | -
DAGK141: Diacylglycerol kinase (n-C14:1) | 1,2-Diacyl-sn-glycerol (ditetradec-7-enoyl, n-C14:1) + ATP => ADP + H+ + 1,2-ditetradec-7-enoyl-sn-glycerol 3-phosphate | cytosol | - | WP_013175798.1 | -
PAPA141: Phosphatidate phosphatase (n-C14:1) | H2O + 1,2-ditetradec-7-enoyl-sn-glycerol 3-phosphate => 1,2-Diacyl-sn-glycerol (ditetradec-7-enoyl, n-C14:1) + Phosphate | cytosol | - | - | -